Organism: Artemisia annua. Proteins placed by automatic annotation (unreviewed entries).

Other members. Genes: A8DPG2, A0A059PYD4, CTI12_AA597910 (A0A2U1KIT4), CTI12_AA536360 (A0A2U1L3H2), CTI12_AA477980 (A0A2U1LLH1)

Pathway: dimethylallyl diphosphate biosynthesis (isoprenoid biosynthesis) in Artemisia annua.
